Organism: Botrimarina mediterranea. Proteins placed by automatic annotation (unreviewed entries).

Sub-pathway: prephenate from chorismate
Step 1 of 1: chorismate mutase (EC 5.4.99.5); prephenate dehydratase (EC 4.2.1.51). Genes: pheA (Spa11_12740, A0A518K5N2)
  chorismate = prephenate [RHEA:13897]
  prephenate + H(+) = 3-phenylpyruvate + CO2 + H2O [RHEA:21648]

Pathway: prephenate biosynthesis (metabolic intermediate biosynthesis) in Botrimarina mediterranea.
